Organism: Streptomyces caelestis. Proteins placed by automatic annotation (unreviewed entries).

Member: coproporphyrinogen III oxidase (coproporphyrin-forming) (EC 1.3.3.15). Genes: ADK41_10160 (A0A0M8QRX3), HDA41_006166 (A0A7W9H9K4)
  coproporphyrinogen III + 3 O2 = coproporphyrin III + 3 H2O2 [RHEA:43436]
Member: coproporphyrin ferrochelatase (EC 4.99.1.9). Genes: cpfC (ADK41_06660, A0A0N0S643), cpfC (HDA41_006004, A0A7W9LVP5)
  Fe-coproporphyrin III + 2 H(+) = coproporphyrin III + Fe(2+) [RHEA:49572]

Pathway: protoheme biosynthesis (porphyrin-containing compound metabolism) in Streptomyces caelestis.
